TRNA-queuosine biosynthesis in Pelotomaculum thermopropionicum SI

Class: tRNA modification. Proteins placed by automatic annotation (unreviewed entries).

Member: epoxyqueuosine reductase (EC 1.17.99.6). Genes: PTH_1028 (A5D3G2)
  epoxyqueuosine(34) in tRNA + AH2 = queuosine(34) in tRNA + A + H2O [RHEA:32159]
